RNA processing > pre-mRNA splicing > U2-type-intron-specific major spliceosome > U2 small nuclear ribonucleoprotein particle (snRNP) > splicing factor 3B complex > component SF3B3
Selaginella moellendorffii, MapMan bin assignment (PLAZA 5.0)

Identifier: 16.2.1.2.4.3
Parent bin: RNA processing > pre-mRNA splicing > U2-type-intron-specific major spliceosome > U2 small nuclear ribonucleoprotein particle (snRNP) > splicing factor 3B complex

Genes assigned to this bin (1):
- SMO116G0157
